IMP biosynthesis via de novo pathway in Jiangella alba

Class: Purine metabolism. Proteins placed by automatic annotation (unreviewed entries).

Sub-pathway: IMP from 5-formamido-1-(5-phospho-D-ribosyl)imidazole-4-carboxamide
Step 1 of 1: IMP cyclohydrolase (EC 3.5.4.10); phosphoribosylaminoimidazolecarboxamide formyltransferase (EC 2.1.2.3). Genes: purH (SAMN04488561_5651, A0A1H5PVG8)
  IMP + H2O = 5-formamido-1-(5-phospho-D-ribosyl)imidazole-4-carboxamide [RHEA:18445]
  (6R)-10-formyltetrahydrofolate + 5-amino-1-(5-phospho-beta-D-ribosyl)imidazole-4-carboxamide = 5-formamido-1-(5-phospho-D-ribosyl)imidazole-4-carboxamide + (6S)-5,6,7,8-tetrahydrofolate [RHEA:22192]

Sub-pathway: N(1)-(5-phospho-D-ribosyl)glycinamide from 5-phospho-alpha-D-ribose 1-diphosphate
Step 1 of 2: amidophosphoribosyltransferase (EC 2.4.2.14). Genes: purF (SAMN04488561_4182, A0A1H5PEL2)
  5-phospho-beta-D-ribosylamine + L-glutamate + diphosphate = 5-phospho-alpha-D-ribose 1-diphosphate + L-glutamine + H2O [RHEA:14905]
Step 2 of 2: phosphoribosylamine--glycine ligase (EC 6.3.4.13). Genes: purD (SAMN04488561_5230, A0A1H5PSA9)
  5-phospho-beta-D-ribosylamine + glycine + ATP = N(1)-(5-phospho-beta-D-ribosyl)glycinamide + ADP + phosphate + H(+) [RHEA:17453]

Sub-pathway: N(2)-formyl-N(1)-(5-phospho-D-ribosyl)glycinamide from N(1)-(5-phospho-D-ribosyl)glycinamide (10-formyl THF route)
Step 1 of 1: phosphoribosylglycinamide formyltransferase 1 (EC 2.1.2.2). Genes: purN (SAMN04488561_5650, A0A1H5PTP5)
  N(1)-(5-phospho-beta-D-ribosyl)glycinamide + (6R)-10-formyltetrahydrofolate = N(2)-formyl-N(1)-(5-phospho-beta-D-ribosyl)glycinamide + (6S)-5,6,7,8-tetrahydrofolate + H(+) [RHEA:15053]

Sub-pathway: 5-amino-1-(5-phospho-D-ribosyl)imidazole from N(2)-formyl-N(1)-(5-phospho-D-ribosyl)glycinamide
Step 1 of 2: phosphoribosylformylglycinamidine synthase (EC 6.3.5.3). Genes: purS (SAMN04488561_4214, A0A1H5PEV3), purL (SAMN04488561_4212, A0A1H5PGX1)
  N(2)-formyl-N(1)-(5-phospho-beta-D-ribosyl)glycinamide + L-glutamine + ATP + H2O = 2-formamido-N(1)-(5-O-phospho-beta-D-ribosyl)acetamidine + L-glutamate + ADP + phosphate + H(+) [RHEA:17129]
Step 1 of 2: phosphoribosylformylglycinamidine synthase (EC 6.3.5.3); glutaminase (EC 3.5.1.2). Genes: purQ (SAMN04488561_4213, A0A1H5PED6)
  N(2)-formyl-N(1)-(5-phospho-beta-D-ribosyl)glycinamide + L-glutamine + ATP + H2O = 2-formamido-N(1)-(5-O-phospho-beta-D-ribosyl)acetamidine + L-glutamate + ADP + phosphate + H(+) [RHEA:17129]
  L-glutamine + H2O = L-glutamate + NH4(+) [RHEA:15889]
Step 2 of 2: phosphoribosylformylglycinamidine cyclo-ligase (EC 6.3.3.1). Genes: purM (SAMN04488561_4179, A0A1H5PDX9)
  2-formamido-N(1)-(5-O-phospho-beta-D-ribosyl)acetamidine + ATP = 5-amino-1-(5-phospho-beta-D-ribosyl)imidazole + ADP + phosphate + H(+) [RHEA:23032]

Sub-pathway: 5-amino-1-(5-phospho-D-ribosyl)imidazole-4-carboxylate from 5-amino-1-(5-phospho-D-ribosyl)imidazole (N5-CAIR route)
Step 1 of 2: 5-(carboxyamino)imidazole ribonucleotide synthase (EC 6.3.4.18). Genes: purK (SAMN04488561_0675, A0A1H5GVV0)
  5-amino-1-(5-phospho-beta-D-ribosyl)imidazole + hydrogencarbonate + ATP = 5-carboxyamino-1-(5-phospho-D-ribosyl)imidazole + ADP + phosphate + 2 H(+) [RHEA:19317]
Step 2 of 2: 5-(carboxyamino)imidazole ribonucleotide mutase (EC 5.4.99.18). Genes: purE (SAMN04488561_0676, A0A1H5GW51)
  5-carboxyamino-1-(5-phospho-D-ribosyl)imidazole + H(+) = 5-amino-1-(5-phospho-D-ribosyl)imidazole-4-carboxylate [RHEA:13193]

Sub-pathway: 5-amino-1-(5-phospho-D-ribosyl)imidazole-4-carboxamide from 5-amino-1-(5-phospho-D-ribosyl)imidazole-4-carboxylate
Step 1 of 2: phosphoribosylaminoimidazolesuccinocarboxamide synthase (EC 6.3.2.6). Genes: purC (SAMN04488561_6332, A0A1H5PYM6)
  5-amino-1-(5-phospho-D-ribosyl)imidazole-4-carboxylate + L-aspartate + ATP = (2S)-2-[5-amino-1-(5-phospho-beta-D-ribosyl)imidazole-4-carboxamido]succinate + ADP + phosphate + 2 H(+) [RHEA:22628]
Step 2 of 2: adenylosuccinate lyase (EC 4.3.2.2). Genes: SAMN04488561_4218 (A0A1H5PEX3)
  (2S)-2-[5-amino-1-(5-phospho-beta-D-ribosyl)imidazole-4-carboxamido]succinate = 5-amino-1-(5-phospho-beta-D-ribosyl)imidazole-4-carboxamide + fumarate [RHEA:23920]
  N(6)-(1,2-dicarboxyethyl)-AMP = fumarate + AMP [RHEA:16853]
